# Cutin, suberine and wax biosynthesis - Chlamydomonas reinhardtii
KEGG pathway cre00073
Organism: Chlamydomonas reinhardtii (Eukaryotes > Plants > Green algae > Chlorophyceae)
Projected from a reference pathway through KEGG orthologs, so not all of it need apply to this organism.
Only part of this genome's gene assignments is listed here.
Class: Metabolism > Lipid metabolism

Reactions
- 18-Hydroxyoleate => 9,10-Epoxy-18-hydroxystearate. 18-Hydroxyoleate + Lipid hydroperoxide <=> 9,10-Epoxy-18-hydroxystearate + Alcohol (R09463, EC 1.11.2.3). Catalysed by peroxygenase: CHLRE_06g273650v5, CHLRE_06g287000v5.
- (9Z)-Octadecenoic acid => 9,10-Epoxystearate. (9Z)-Octadecenoic acid + Lipid hydroperoxide <=> 9,10-Epoxystearate + Alcohol (R09462, EC 1.11.2.3). Catalysed by peroxygenase: CHLRE_06g273650v5, CHLRE_06g287000v5.
- Long-chain acyl-CoA <=> Wax ester (R09474, EC 2.3.1.20). Catalysed by diacylglycerol/phytol O-acyltransferase: CHLRE_01g017100v5, CHLRE_08g365950v5, CHLRE_12g521650v5.
